# Protein homeostasis > ubiquitin-proteasome system > ubiquitin-fold protein conjugation > ubiquitin conjugation (ubiquitylation) > ubiquitin-ligase E3 activities > U-Box E3 ligase activities > group-III ligase

Organism: Vanilla planifolia
Source: MapMan bin assignment (PLAZA 5.0)

Genes assigned to this bin (20):
HPP92_001097, HPP92_003215, HPP92_004391, HPP92_009258, HPP92_009306, HPP92_009311, HPP92_010984, HPP92_014960, HPP92_016161, HPP92_016163, HPP92_016747, HPP92_020293, HPP92_020446, HPP92_021316, HPP92_022136, HPP92_024770, HPP92_026214, HPP92_026216, HPP92_027186, HPP92_028486

Identifier: 19.2.2.1.4.2.2
Parent bin: Protein homeostasis > ubiquitin-proteasome system > ubiquitin-fold protein conjugation > ubiquitin conjugation (ubiquitylation) > ubiquitin-ligase E3 activities > U-Box E3 ligase activities
